PRPP biosynthesis

Organism: Dioscorea rotundata
Source: DrotundataCyc enzyme list, placed on PMN pathways by enzyme name (computationally predicted pathway/genome database)

Identifier: PWY0-662
Synonyms: 5-phosphoribosyl 1-pyrophosphate biosynthesis
Pathway class: Sugar Phosphate Biosynthesis
Linked pathways: D-ribose 5-phosphate -> pentose phosphate pathway (non-oxidative branch) -> ribose phosphorylation
Evidence in the reference record: experimental

Summary (from the reference record of this pathway):
General background: Phosphoribosyl-α-1-diphosphate (PRPP) is the starting point for the de novo biosynthesis of purines (see DENOVOPURINE3-PWY, superpathway of purine nucleotides de novo biosynthesis I) and histidine biosynthesis and is the phosphoribosyl donor involved in the biosynthesis and salvage of pyrimidines (see UMP biosynthesis, pyrimidine salvage pathway) and tryptophan biosynthesis. Therefore PRPP synthases catalyzing PRPP are believed to be essential for all free living organisms [PMID 15820655]. PRPP may be synthesized from ribose 5-phosphate by PRPP synthase or, alternately, by the enzymes phosphopentomutase, ribose 1-phosphokinase (putative), and ribose 1,5-bisphosphokinase as shown in E. coli [PMID 12700258]. About the pathway: The PRPP synthases catalyzing the formation of PRPP from ribose 5-phosphate (RPP) can be divided into two classes. Class 1 comprises the 'classical' PRPP synthases requiring inorganic phosphate (Pi) for maximal activity. Class 2 is a recently discovered novel group of PRPP synthases which do not need Pi for activity, exhibit a low specificity for diphosphoryl donors and lack allosteric regulation [PMID 11278632] [PMID 11604537]. The genes encoding four isoforms of 5-phospho-D-ribosyl alpha-1-diphosphate synthase, i.e. PRPP synthases 1 to 4 have been identified in Arabidopsis thaliana and partially characterized. PRPP synthases 1 and 2 belong to the classic class I and reach maximal activity only when provided with Pi whereas PRPP synthases 3 and 4 were independent of Pi for activity [PMID 10082968]. The occurrence of those two classes of PRPP synthases in plants has been discussed as a functional redundancy that may support the PRPP formation over a wide range and more independent of intracellular Pi concentrations.

Steps:
1. D-ribose 5-phosphate + ATP => H+ + 5-phospho-α-D-ribose 1-diphosphate + AMP (EC 2.7.6.1; PRPPSYN-RXN)
   enzyme: ribose-phosphate diphosphokinase, encoded by DRNTG_09347, DRNTG_32519, DRNTG_11160, DRNTG_12196, DRNTG_16264

Genes (5): DRNTG_09347, DRNTG_32519, DRNTG_11160, DRNTG_12196, DRNTG_16264
